Folate biosynthesis in Allocoleopsis franciscana PCC 7113

Genome GCF_000317515.1 (Cyanobacteriota); 6 of 9 orthologous groups present.

- FolE, GTP cyclohydrolase I (COG0302; EC 3.5.4.16): MIC7113_RS14570 (WP_015182940.1, 212 aa), MIC7113_RS21840 (WP_015184360.1, 238 aa)
  GTP + H2O = 7,8-dihydroneopterin 3'-triphosphate + formate + H(+)
- FolB, Dihydroneopterin aldolase (COG1539; EC 4.1.2.25): MIC7113_RS16170 (WP_015183232.1, 118 aa)
  7,8-dihydroneopterin = 6-hydroxymethyl-7,8-dihydropterin + glycolaldehyde
- FolK, 7,8-dihydro-6-hydroxymethylpterin-pyrophosphokinase (COG0801; EC 2.7.6.3): MIC7113_RS29855 (WP_172642298.1, 177 aa)
  6-hydroxymethyl-7,8-dihydropterin + ATP = (7,8-dihydropterin-6-yl)methyl diphosphate + AMP + H(+)
- FolP, Dihydropteroate synthase (COG0294; EC 2.5.1.15): MIC7113_RS10590 (WP_015182154.1, 276 aa), MIC7113_RS25810 (WP_015185148.1, 127 aa)
  (7,8-dihydropterin-6-yl)methyl diphosphate + 4-aminobenzoate = 7,8-dihydropteroate + diphosphate
- FolC, Folylpolyglutamate synthase/Dihydrofolate synthase (COG0285; EC 6.3.2.12;EC 6.3.2.17): MIC7113_RS22665 (WP_015184523.1, 445 aa)
  7,8-dihydropteroate + L-glutamate + ATP = 7,8-dihydrofolate + ADP + phosphate + H(+); (6S)-5,6,7,8-tetrahydrofolyl-(gamma-L-Glu)(n) + L-glutamate + ATP = (6S)-5,6,7,8-tetrahydrofolyl-(gamma-L-Glu)(n+1) + ADP + phosphate + H(+)
- FolA, Dihydrofolate reductase (COG0262; EC 1.5.1.3): MIC7113_RS10070 (WP_015182045.1, 179 aa), MIC7113_RS10090 (WP_015182049.1, 175 aa), MIC7113_RS12825 (WP_015182587.1, 167 aa)
  (6S)-5,6,7,8-tetrahydrofolate + NADP(+) = 7,8-dihydrofolate + NADPH + H(+)
Not found in this genome: FolE2 (COG1469), NIF3 (COG0327), PhoA (COG1785)
